EMBL GEMs Gilvimarinus polysaccharolyticus YN3: Pyruvate metabolism
Organism: Gilvimarinus polysaccharolyticus YN3
8 reactions and 10 genes.
The model file names no subsystems; reactions are grouped by the subsystem or pathway that their identifiers have in BiGG, VMH, KEGG or MetaCyc, so a group may be only a fragment of its pathway.

- Acetate + ATP + CoA → Acetyl-CoA + AMP + Diphosphate in the cytosol. Acetyl-CoA synthetase (EC 6.2.1.1), encoded by WP_049722731.1.
- Acetol + H+ + NADPH → (S)-Propane-1,2-diol + NADP+ in the cytosol. Aldose reductase (acetol), no gene assigned.
- Reduced glutathione + D-Lactaldehyde + NAD+ ⇌ H+ + (R)-S-Lactoylglutathione + NADH in the cytosol. D-Lactaldehyde NAD+ oxidoreductase (glutathione-formylating), encoded by WP_049720975.1.
- ATP [cytosol] + H2O [cytosol] + Sodium [cytosol] → ADP [cytosol] + H+ [cytosol] + Phosphate [cytosol] + Sodium [extracellular space]. Sodium transport out via ABC system (EC 3.6.3.15, 3.6.3.7), encoded by WP_049722471.1 and WP_049722472.1.
- H+ + Oxaloacetate → CO2 + Pyruvate in the cytosol. Oxaloacetate decarboxylase (EC 4.1.1.3), encoded by WP_084005151.1.
- CoA + H+ + Pyruvate + Flavodoxin (oxidized) - obsolete → Acetyl-CoA + CO2 + Flavodoxin (reduced) - obsolete in the cytosol. Pyruvate flavodoxin oxidoreductase (EC 1.2.7.-, 1.2.7.1), encoded by (WP_049722056.1 and WP_049722888.1) or (WP_049722888.1 and WP_084005539.1).
- Acetaldehyde + H+ + NADH → Ethanol + NAD+ in the cytosol. Alcohol dehydrogenase  reverse rxn  acetaldehyde   ethanol (EC 1.1.1.71), encoded by WP_049721641.1.
- Ethanol + NAD+ ⇌ Acetaldehyde + H+ + NADH in the cytosol. Alcohol dehydrogenase (ethanol) (EC 1.1.1.71), encoded by WP_049721641.1 or WP_049723297.1.